RNA biosynthesis > organelle machinery > RNA polymerase activities > plastid-encoded RNA polymerase (PEP) complex > essential co-factor components > component PAP11/MURE
Petunia axillaris, MapMan bin assignment (PLAZA 5.0)

Identifier: 15.6.1.2.2.11
Parent bin: RNA biosynthesis > organelle machinery > RNA polymerase activities > plastid-encoded RNA polymerase (PEP) complex > essential co-factor components

Genes assigned to this bin (1):
- Peaxi162Scf00119g01015
